Lipid metabolism > lipid droplet-associated activities > dehydrogenase (STEROLEOSIN/SLO/HSD)
Cenchrus purpureus, MapMan bin assignment (PLAZA 5.0)

Identifier: 5.9.4
Parent bin: Lipid metabolism > lipid droplet-associated activities

Genes assigned to this bin (16):
GWHGAORA020527, GWHGAORA023792, GWHGAORA023794, GWHGAORA061464, GWHGAORA023239, GWHGAORA050082, GWHGAORA018725, GWHGAORA013822, GWHGAORA050287, GWHGAORA059222, GWHGAORA051897, GWHGAORA018743, GWHGAORA011720, GWHGAORA035378, GWHGAORA023238, GWHGAORA061465
